CTP biosynthesis via de novo pathway in Chimaeribacter arupi

Class: Pyrimidine metabolism. Proteins placed by automatic annotation (unreviewed entries).

Sub-pathway: UDP from UMP (UMPK route)
Step 1 of 1: UMP kinase (EC 2.7.4.22). Genes: pyrH (CYR34_10935, A0A2N5EN27)
  UMP + ATP = UDP + ADP [RHEA:24400]

Sub-pathway: CTP from UDP
Step 2 of 2: CTP synthase (glutamine hydrolyzing) (EC 6.3.4.2). Genes: CYR34_20835 (A0A2N5EHF4)
  UTP + L-glutamine + ATP + H2O = CTP + L-glutamate + ADP + phosphate + 2 H(+) [RHEA:26426]
Step 2 of 2: CTP synthase (glutamine hydrolyzing) (EC 6.3.4.2). Genes: pyrG (CYR34_15550, A0A2N5EKB5)
  UTP + L-glutamine + ATP + H2O = CTP + L-glutamate + ADP + phosphate + 2 H(+) [RHEA:26426]
  L-glutamine + H2O = L-glutamate + NH4(+) [RHEA:15889]
  UTP + NH4(+) + ATP = CTP + ADP + phosphate + 2 H(+) [RHEA:16597]
